Organism: Notiomystis cincta. Proteins placed by automatic annotation (unreviewed entries).

Member: diacylglycerol kinase (ATP) (EC 2.7.1.107). Genes: Dgkd_0 (NOTCIN_R11535, A0A7K6VSA6)
  a 1,2-diacyl-sn-glycerol + ATP = a 1,2-diacyl-sn-glycero-3-phosphate + ADP + H(+) [RHEA:10272]
  1,2-di-(9Z-octadecenoyl)-sn-glycerol + ATP = 1,2-di-(9Z-octadecenoyl)-sn-glycero-3-phosphate + ADP + H(+) [RHEA:40327]
Member: diacylglycerol kinase (ATP) (EC 2.7.1.107); acylglycerol kinase (EC 2.7.1.94); ceramide kinase (EC 2.7.1.138). Genes: Agk (NOTCIN_R03459, A0A7K6VAZ9)
  a 1,2-diacyl-sn-glycerol + ATP = a 1,2-diacyl-sn-glycero-3-phosphate + ADP + H(+) [RHEA:10272]
  1,2-di-(9Z-octadecenoyl)-sn-glycerol + ATP = 1,2-di-(9Z-octadecenoyl)-sn-glycero-3-phosphate + ADP + H(+) [RHEA:40327]
  a monoacylglycerol + ATP = a monoacyl-sn-glycero-3-phosphate + ADP + H(+) [RHEA:19293]
  1-hexadecanoyl-sn-glycerol + ATP = 1-hexadecanoyl-sn-glycero-3-phosphate + ADP + H(+) [RHEA:43308]
  N-(hexanoyl)sphing-4-enine + ATP = N-hexanoylsphing-4-enine 1-phosphate + ADP + H(+) [RHEA:43312]
  2-(5Z,8Z,11Z,14Z-eicosatetraenoyl)-glycerol + ATP = 2-(5Z,8Z,11Z,14Z-eicosatetraenoyl)-sn-glycero-3-phosphate + ADP + H(+) [RHEA:43316]
  a 1-acyl-sn-glycerol + ATP = a 1-acyl-sn-glycero-3-phosphate + ADP + H(+) [RHEA:33747]
  1-(5Z,8Z,11Z,14Z-eicosatetraenoyl)-sn-glycerol + ATP = 1-(5Z,8Z,11Z,14Z-eicosatetraenoyl)-sn-glycero-3-phosphate + ADP + H(+) [RHEA:43328]
  a 2-acylglycerol + ATP = a 2-acyl-sn-glycerol 3-phosphate + ADP + H(+) [RHEA:39847]
  an N-acylsphing-4-enine + ATP = an N-acylsphing-4-enine 1-phosphate + ADP + H(+) [RHEA:17929]
  1-(9Z-octadecenoyl)-sn-glycerol + ATP = 1-(9Z-octadecenoyl)-sn-glycero-3-phosphate + ADP + H(+) [RHEA:41079]
Member: diacylglycerol kinase (ATP) (EC 2.7.1.107); alkylglycerol kinase (EC 2.7.1.93). Genes: Dgkz (NOTCIN_R13334, A0A7K6VN49)
  a 1,2-diacyl-sn-glycerol + ATP = a 1,2-diacyl-sn-glycero-3-phosphate + ADP + H(+) [RHEA:10272]
  1,2-di-(9Z-octadecenoyl)-sn-glycerol + ATP = 1,2-di-(9Z-octadecenoyl)-sn-glycero-3-phosphate + ADP + H(+) [RHEA:40327]
  1-octadecanoyl-2-(5Z,8Z,11Z,14Z-eicosatetraenoyl)-sn-glycerol + ATP = 1-octadecanoyl-2-(5Z,8Z,11Z,14Z-eicosatetraenoyl)-sn-glycero-3-phosphate + ADP + H(+) [RHEA:40323]
  1,2-didecanoyl-sn-glycerol + ATP = 1,2-didecanoyl-sn-glycero-3-phosphate + ADP + H(+) [RHEA:43428]
  1-O-alkyl-2-acyl-sn-glycerol + ATP = 1-O-alkyl-2-acyl-sn-glycero-3-phosphate + ADP + H(+) [RHEA:44072]
  a 1-O-alkyl-sn-glycerol + ATP = a 1-O-alkyl-sn-glycero-3-phosphate + ADP + H(+) [RHEA:16937]
  1-O-hexadecyl-2-acetyl-sn-glycerol + ATP = 1-O-hexadecyl-2-acetyl-sn-glycero-3-phosphate + ADP + H(+) [RHEA:41676]
  1-O-hexadecyl-sn-glycerol + ATP = 1-O-hexadecyl-sn-glycero-3-phosphate + ADP + H(+) [RHEA:41672]
  1-O-hexadecyl-2-(5Z,8Z,11Z,14Z-eicosatetraenoyl)-sn-glycerol + ATP = 1-O-hexadecyl-2-(5Z,8Z,11Z,14Z-eicosatetraenoyl)-sn-glycero-3-phosphate + ADP + H(+) [RHEA:40403]
  1-hexadecanoyl-2-(9Z-octadecenoyl)-sn-glycerol + ATP = 1-hexadecanoyl-2-(9Z-octadecenoyl)-sn-glycero-3-phosphate + ADP + H(+) [RHEA:43416]
  1-O-hexadecyl-2-(9Z-octadecenoyl)-sn-glycerol + ATP = 1-O-hexadecyl-2-(9Z-octadecenoyl)-sn-glycero-3-phosphate + ADP + H(+) [RHEA:40407]
  1-hexadecanoyl-2-(5Z,8Z,11Z,14Z-eicosatetraenoyl)-sn-glycerol + ATP = 1-hexadecanoyl-2-(5Z,8Z,11Z,14Z-eicosatetraenoyl)-sn-glycero-3-phosphate + ADP + H(+) [RHEA:40335]
  1,2-di-(5Z,8Z,11Z,14Z)-eicosatetraenoyl-sn-glycerol + ATP = 1,2-di-(5Z,8Z,11Z,14Z)-eicosatetraenoyl-sn-glycero-3-phosphate + ADP + H(+) [RHEA:40351]
  1-eicosanoyl-2-(5Z,8Z,11Z,14Z)-eicosatetraenoyl-sn-glycerol + ATP = 1-eicosanoyl-2-(5Z,8Z,11Z,14Z)-eicosatetraenoyl-sn-glycero-3-phosphate + ADP + H(+) [RHEA:40331]
  1-(9Z-octadecenoyl)-2-hexadecanoyl-sn-glycerol + ATP = 1-(9Z)-octadecenoyl-2-hexadecanoyl-sn-glycero-3-phosphate + ADP + H(+) [RHEA:43420]
  1-octadecanoyl-2-(9Z-octadecenoyl)-sn-glycerol + ATP = 1-octadecanoyl-2-(9Z-octadecenoyl)-sn-glycero-3-phosphate + ADP + H(+) [RHEA:43424]
  1-octadecanoyl-2-(4Z,7Z,10Z,13Z,16Z,19Z-docosahexaenoyl)-sn-glycerol + ATP = 1-octadecanoyl-2-(4Z,7Z,10Z,13Z,16Z,19Z-docosahexaenoyl)-sn-glycero-3-phosphate + ADP + H(+) [RHEA:40359]
  1,2-ditetradecanoyl-sn-glycerol + ATP = 1,2-ditetradecanoyl-sn-glycero-3-phosphate + ADP + H(+) [RHEA:43444]
Member: diacylglycerol kinase (ATP) (EC 2.7.1.107). Genes: Dgkh (NOTCIN_R01369, A0A7K6VGA9), Dgkd_1 (NOTCIN_R09425, A0A7K6VV71)
  1,2-di-(9Z-octadecenoyl)-sn-glycerol + ATP = 1,2-di-(9Z-octadecenoyl)-sn-glycero-3-phosphate + ADP + H(+) [RHEA:40327]
  a 1,2-diacyl-sn-glycerol + ATP = a 1,2-diacyl-sn-glycero-3-phosphate + ADP + H(+) [RHEA:10272]
Member: diacylglycerol kinase (ATP) (EC 2.7.1.107). Genes: Dgki (NOTCIN_R03458, A0A7K6V952)
  1,2-di-(9Z-octadecenoyl)-sn-glycerol + ATP = 1,2-di-(9Z-octadecenoyl)-sn-glycero-3-phosphate + ADP + H(+) [RHEA:40327]
  a 1,2-diacyl-sn-glycerol + ATP = a 1,2-diacyl-sn-glycero-3-phosphate + ADP + H(+) [RHEA:10272]
  1-octadecanoyl-2-(5Z,8Z,11Z,14Z-eicosatetraenoyl)-sn-glycerol + ATP = 1-octadecanoyl-2-(5Z,8Z,11Z,14Z-eicosatetraenoyl)-sn-glycero-3-phosphate + ADP + H(+) [RHEA:40323]
Member: diacylglycerol kinase (ATP) (EC 2.7.1.107); alkylglycerol kinase (EC 2.7.1.93). Genes: Dgkq (NOTCIN_R14125, A0A7K6V0Q1)
  1,2-di-(9Z-octadecenoyl)-sn-glycerol + ATP = 1,2-di-(9Z-octadecenoyl)-sn-glycero-3-phosphate + ADP + H(+) [RHEA:40327]
  a 1,2-diacyl-sn-glycerol + ATP = a 1,2-diacyl-sn-glycero-3-phosphate + ADP + H(+) [RHEA:10272]
  1-octadecanoyl-2-(5Z,8Z,11Z,14Z-eicosatetraenoyl)-sn-glycerol + ATP = 1-octadecanoyl-2-(5Z,8Z,11Z,14Z-eicosatetraenoyl)-sn-glycero-3-phosphate + ADP + H(+) [RHEA:40323]
  1-O-hexadecyl-2-acetyl-sn-glycerol + ATP = 1-O-hexadecyl-2-acetyl-sn-glycero-3-phosphate + ADP + H(+) [RHEA:41676]
  a 1-O-alkyl-sn-glycerol + ATP = a 1-O-alkyl-sn-glycero-3-phosphate + ADP + H(+) [RHEA:16937]
  1-O-hexadecyl-sn-glycerol + ATP = 1-O-hexadecyl-sn-glycero-3-phosphate + ADP + H(+) [RHEA:41672]
  1-O-alkyl-2-acyl-sn-glycerol + ATP = 1-O-alkyl-2-acyl-sn-glycero-3-phosphate + ADP + H(+) [RHEA:44072]
Member: diacylglycerol kinase (ATP) (EC 2.7.1.107). Genes: Dgkb_0 (NOTCIN_R01690, A0A7K6V181)
  1,2-di-(9Z-octadecenoyl)-sn-glycerol + ATP = 1,2-di-(9Z-octadecenoyl)-sn-glycero-3-phosphate + ADP + H(+) [RHEA:40327]
  a 1,2-diacyl-sn-glycerol + ATP = a 1,2-diacyl-sn-glycero-3-phosphate + ADP + H(+) [RHEA:10272]
  1-octadecanoyl-2-(5Z,8Z,11Z,14Z-eicosatetraenoyl)-sn-glycerol + ATP = 1-octadecanoyl-2-(5Z,8Z,11Z,14Z-eicosatetraenoyl)-sn-glycero-3-phosphate + ADP + H(+) [RHEA:40323]
  1,2-didecanoyl-sn-glycerol + ATP = 1,2-didecanoyl-sn-glycero-3-phosphate + ADP + H(+) [RHEA:43428]
Member: diacylglycerol kinase (ATP) (EC 2.7.1.107). Genes: Dgke (NOTCIN_R11615, A0A7K6VQX8)
  1,2-di-(9Z-octadecenoyl)-sn-glycerol + ATP = 1,2-di-(9Z-octadecenoyl)-sn-glycero-3-phosphate + ADP + H(+) [RHEA:40327]
  a 1,2-diacyl-sn-glycerol + ATP = a 1,2-diacyl-sn-glycero-3-phosphate + ADP + H(+) [RHEA:10272]
  1-octadecanoyl-2-(9Z,12Z)-octadecadienoyl-sn-glycerol + ATP = 1-octadecanoyl-2-(9Z,12Z-octadecadienoyl)-sn-glycero-3-phosphate + ADP + H(+) [RHEA:40339]
  1-eicosanoyl-2-(5Z,8Z,11Z,14Z)-eicosatetraenoyl-sn-glycerol + ATP = 1-eicosanoyl-2-(5Z,8Z,11Z,14Z)-eicosatetraenoyl-sn-glycero-3-phosphate + ADP + H(+) [RHEA:40331]
  1-hexadecanoyl-2-(5Z,8Z,11Z,14Z-eicosatetraenoyl)-sn-glycerol + ATP = 1-hexadecanoyl-2-(5Z,8Z,11Z,14Z-eicosatetraenoyl)-sn-glycero-3-phosphate + ADP + H(+) [RHEA:40335]
  1,2-di-(5Z,8Z,11Z,14Z)-eicosatetraenoyl-sn-glycerol + ATP = 1,2-di-(5Z,8Z,11Z,14Z)-eicosatetraenoyl-sn-glycero-3-phosphate + ADP + H(+) [RHEA:40351]
  1,2-di-(9Z,12Z-octadecadienoyl)-sn-glycerol + ATP = 1,2-di-(9Z,12Z-octadecadienoyl)-sn-glycero-3-phosphate + ADP + H(+) [RHEA:40355]

Pathway: glycerolipid metabolism (lipid metabolism) in Notiomystis cincta.
